Coenzyme F420 biosynthesis in Streptomyces hainanensis

Class: Cofactor biosynthesis. Proteins placed by automatic annotation (unreviewed entries).

Member: 2-phospho-L-lactate transferase (EC 2.7.8.28). Genes: fbiA (E1283_24670, A0A4R4T109)
  enolpyruvoyl-2-diphospho-5'-guanosine + 7,8-didemethyl-8-hydroxy-5-deazariboflavin = dehydro coenzyme F420-0 + GMP + H(+) [RHEA:27510]
Member: phosphoenolpyruvate guanylyltransferase (EC 2.7.7.105). Genes: cofC (E1283_01950, A0A4V2Y4B5)
  phosphoenolpyruvate + GTP + H(+) = enolpyruvoyl-2-diphospho-5'-guanosine + diphosphate [RHEA:30519]
